2650157.13 (emmamglass/ProbioticsAndWomensHealth): Folate biosynthesis
Organism: Bacteroides zhangwenhongii
11 reactions and 13 genes.
The model file names no subsystems; reactions are grouped by the subsystem or pathway that their identifiers have in BiGG, VMH, KEGG or MetaCyc, so a group may be only a fragment of its pathway.
The model names genes by KEGG entries, such as bxy:BXY_30420. These are probably homologs, not this organism's own genes.

1. Gtp 8,9-Hydrolase (rxn00302_c), EC 3.5.4.16
   H2O + GTP -> Formamidopyrimidine nucleoside triphosphate + H+  (cytosol)
   Genes: bxy:BXY_30420 or wsu:WS2117 or hmr:Hipma_1247

2. Formamidopyrimidine Nucleoside Triphosphate Amidohydrolase (rxn03419_c), EC 3.5.4.16
   H2O + Formamidopyrimidine nucleoside triphosphate <-> 2,5-Diaminopyrimidine nucleoside triphosphate + Formate + H+  (cytosol)
   Genes: bxy:BXY_30420 or wsu:WS2117 or hmr:Hipma_1247

3. 2,5-Diaminopyrimidine Nucleoside Triphosphate Mutase (rxn03421_c), EC 3.5.4.16
   2,5-Diaminopyrimidine nucleoside triphosphate <-> 2,5-Diamino-6-(5'-triphosphoryl-3',4'-trihydroxy-2'-oxopentyl)- amino-4-oxopyrimidine  (cytosol)
   Genes: bxy:BXY_30420 or wsu:WS2117 or hmr:Hipma_1247

4. 2-Amino-4-Hydroxy-6-(Erythro-1,2,3-Trihydroxypropyl) Dihydropteridine Triphosphate Hydrolase (rxn03174_c), EC 3.5.4.16
   2,5-Diamino-6-(5'-triphosphoryl-3',4'-trihydroxy-2'-oxopentyl)- amino-4-oxopyrimidine -> H2O + 7,8-Dihydroneopterin 3'-triphosphate  (cytosol)
   Genes: bxy:BXY_30420 or wsu:WS2117 or hmr:Hipma_1247

5. 2-Amino-4-Hydroxy-6-(Erythro-1,2,3-Trihydroxypropyl) Dihydropteridine Triphosphate Phosphohydrolase (Alkaline Optimum) (rxn03167_c), EC 3.1.3.1
   7,8-Dihydroneopterin 3'-triphosphate + 3 H2O -> Dihydroneopterin + 3 Phosphate + 2 H+  (cytosol)
   Genes: bxy:BXY_47680 or bxy:BXY_30600 or fmr:Fuma_00998 or llm:llmg_1854

6. Dihydroneopterin Aldolase (rxn30368_c), EC 4.1.2.25
   Dihydroneopterin <-> Glycolaldehyde + 6-hydroxymethyl dihydropterin  (cytosol)
   Genes: bxy:BXY_11350

7. 2-amino-4-hydroxy-6-hydroxymethyldihydropteridine diphosphokinase (rxn30396_c), EC 2.7.6.3
   6-hydroxymethyl dihydropterin + ATP <-> 2-Amino-4-hydroxy-6-hydroxymethyl-7-8-dihydropteridinediphosphate + AMP + 2 H+  (cytosol)
   Genes: bxy:BXY_03250 or bxy:BXY_23540

8. (2-amino-4-hydroxy-7,8-dihydropteridin-6-yl)methyl-diphosphate:4-aminobenzoate 2-amino-4-hydroxydihydropteridine-6-methenyltransferase (rxn30380_c), EC 2.5.1.15
   ABEE + 2-Amino-4-hydroxy-6-hydroxymethyl-7-8-dihydropteridinediphosphate -> PPi + Dihydropteroate  (cytosol)
   Genes: bxy:BXY_29640

9. 7,8-dihydrofolate synthetase (rxn19488_c), EC 6.3.2.12, 6.3.2.17
   Dihydropteroate + ATP + L-Glutamate -> ADP + Phosphate + H+ + Dihydrofolate  (cytosol)
   Genes: boa:Bovatus_01354

10. 2-Amino-4-hydroxy-6-hydroxymethyl-7,8-dihydropteridine:4- (rxn30369_c), EC 2.5.1.15
   ABEE + 6-hydroxymethyl dihydropterin <-> H2O + Dihydropteroate  (cytosol)
   Genes: bxy:BXY_29640

11. 7-carboxy-7-carbaguanine:ammonia ligase (ADP-forming) (rxn16824_c), EC 6.3.4.20
   2-amino-4-oxo-4,7-dihydro-3H-pyrrolo[2,3-d]pyrimidine-5-carboxylate + ATP + NH3 -> 7-Cyano-7-deazaguanine + H2O + ADP + Phosphate + H+  (cytosol)
   Genes: boa:Bovatus_01653